One subsystem of AGORA2 Brachyspira aalborgi PC5099IV, a genome-scale metabolic model of Brachyspira aalborgi PC5099IV, version 2.01: 8 reactions and 6 genes.

reaction | equation | compartment | EC | gene rule | PMID
5aizc decarboxylase | 5-amino-1-(5-phospho-D-ribosyl)imidazole-4-carboxylate + H+ => 5-amino-1-(5-phospho-D-ribosyl)imidazole + CO2 | cytosol | 4.1.1.21 | (unknown gene and Brachyspira_aalborgi_PC5099IV__.RAST.CDS.951) or Brachyspira_aalborgi_PC5099IV__.RAST.CDS.951 | -
5-Nucleotidase (IMP) | H2O + IMP => Inosine + phosphate | cytosol | 3.1.3.5, 3.1.3.99 | Brachyspira_aalborgi_PC5099IV__.RAST.CDS.662 or Brachyspira_aalborgi_PC5099IV__.RAST.CDS.1176 | -
Purine-Nucleoside Phosphorylase (Inosine) | Inosine + phosphate <=> Hypoxanthine + alpha-D-Ribose 1-phosphate | cytosol | 2.4.2.1, 2.4.2.15 | Brachyspira_aalborgi_PC5099IV__.RAST.CDS.2474 | -
Purine-Nucleoside Phosphorylase (Deoxyinosine) | Deoxyinosine + phosphate <=> 2-Deoxy-D-ribose 1-phosphate + Hypoxanthine | cytosol | 2.4.2.1, 2.4.2.4 | Brachyspira_aalborgi_PC5099IV__.RAST.CDS.2474 | -
Purine-Nucleoside Phosphorylase (Deoxyadenosine) | 2-deoxyadenosine + phosphate <=> 2-Deoxy-D-ribose 1-phosphate + Adenine | cytosol | 2.4.2.1 | Brachyspira_aalborgi_PC5099IV__.RAST.CDS.2474 | -
Purine-Nucleoside Phosphorylase (Deoxyguanosine) | Deoxyguanosine + phosphate <=> 2-Deoxy-D-ribose 1-phosphate + Guanine | cytosol | 2.4.2.1, 2.4.2.4 | Brachyspira_aalborgi_PC5099IV__.RAST.CDS.2474 | -
Purine-Nucleoside Phosphorylase (Guanosine) | Guanosine + phosphate <=> Guanine + alpha-D-Ribose 1-phosphate | cytosol | 2.4.2.1, 2.4.2.15 | Brachyspira_aalborgi_PC5099IV__.RAST.CDS.2474 | -
Xanthine phosphoribosyltransferase, reversible | Diphosphate + Xanthosine 5-phosphate <=> 5-Phospho-alpha-D-ribose 1-diphosphate + Xanthine | cytosol | 2.4.2.22, 2.4.2.8 | Brachyspira_aalborgi_PC5099IV__.RAST.CDS.896 or Brachyspira_aalborgi_PC5099IV__.RAST.CDS.2431 | -

Subsystem: Purine catabolism